L-tryptophan degradation via kynurenine pathway in Penicillium nalgiovense

Class: Amino-acid degradation. Proteins placed by automatic annotation (unreviewed entries).

Sub-pathway: L-kynurenine from L-tryptophan
Step 2 of 2: arylformamidase (EC 3.5.1.9). Genes: PENNAL_c0036G02561 (A0A1V6Y5D7)
  N-formyl-L-kynurenine + H2O = L-kynurenine + formate + H(+) [RHEA:13009]
